trehalose degradation II (cytosolic)

Organism: Ostreococcus lucimarinus
Source: OlucimarinusCyc enzyme list, placed on PMN pathways by enzyme name (computationally predicted pathway/genome database)

Reactions in order:
1. α,α-trehalose + H2O => β-D-glucopyranose + α-D-glucopyranose (EC 3.2.1.28; TREHALA-RXN; location: periplasm (sensu Gram-negative Bacteria), cytosol)
   enzyme: trehalase, encoded by E_GWEUK.5.107.1
2. D-glucopyranose + ATP => D-glucopyranose 6-phosphate + ADP + H+ (EC 2.7.1.1, 2.7.1.2; GLUCOKIN-RXN)
   enzyme: hexokinase, encoded by GWEUK.1.317.1
   enzyme: glucokinase, encoded by EUGENE1.1.0200011900

Genes (3): E_GWEUK.5.107.1, GWEUK.1.317.1, EUGENE1.1.0200011900

Identifier: PWY0-1182
Pathway class: Trehalose Degradation
Linked pathways: α,α-trehalose -> trehalose biosynthesis I; β-D-glucose 6-phosphate -> glycolysis I (from glucose 6-phosphate)
Evidence in the reference record: experimental

Summary (from the reference record of this pathway):
General information: Until recently, the existence of α,α-trehalose (a disaccharide widespread among microorganisms and invertebrates and involved in stress protection, particularly with regard to desiccation, freezing, and heat stress), in vascular plants was under debate. However, trehalose has since been shown to be present in Arabidopsis [PMID 11161063, 11520870]. Trehalase, the enzyme activity that hydrolyses α,α-trehalose, is present in all organs of higher plants, with the highest activities in flowers. In Arabidopsis, trehalase activity is present in multiple tissues and it is particularly high in flowers [PMID 11161063]. In Arabidopsis, the formation of Clubroot, a disease characterized by stunted growth and by gall formation in the root system of infected plants, resulted in a strong increase in trehalase activity in the roots (including the hypocotyls) [PMID 12118885].
